Thiamine diphosphate biosynthesis in Andreesenella acetica

Class: Cofactor biosynthesis. Proteins placed by automatic annotation (unreviewed entries).

Sub-pathway: thiamine phosphate from 4-amino-2-methyl-5-diphosphomethylpyrimidine and 4-methyl-5-(2-phosphoethyl)-thiazole
Step 1 of 1: thiamine phosphate synthase (EC 2.5.1.3). Genes: thiE2 (CACET_c37710, A0A0D8I828)
  4-methyl-5-(2-phosphooxyethyl)-thiazole + 4-amino-2-methyl-5-(diphosphooxymethyl)pyrimidine + H(+) = thiamine phosphate + diphosphate [RHEA:22328]
  2-(2-carboxy-4-methylthiazol-5-yl)ethyl phosphate + 4-amino-2-methyl-5-(diphosphooxymethyl)pyrimidine + 2 H(+) = thiamine phosphate + CO2 + diphosphate [RHEA:47848]
  2-[(2R,5Z)-2-carboxy-4-methylthiazol-5(2H)-ylidene]ethyl phosphate + 4-amino-2-methyl-5-(diphosphooxymethyl)pyrimidine + 2 H(+) = thiamine phosphate + CO2 + diphosphate [RHEA:47844]
Step 1 of 1: thiamine phosphate synthase (EC 2.5.1.3). Genes: thiE1 (CACET_c22040, A0A0D8I9Q1)
  2-(2-carboxy-4-methylthiazol-5-yl)ethyl phosphate + 4-amino-2-methyl-5-(diphosphooxymethyl)pyrimidine + 2 H(+) = thiamine phosphate + CO2 + diphosphate [RHEA:47848]
  4-methyl-5-(2-phosphooxyethyl)-thiazole + 4-amino-2-methyl-5-(diphosphooxymethyl)pyrimidine + H(+) = thiamine phosphate + diphosphate [RHEA:22328]
  2-[(2R,5Z)-2-carboxy-4-methylthiazol-5(2H)-ylidene]ethyl phosphate + 4-amino-2-methyl-5-(diphosphooxymethyl)pyrimidine + 2 H(+) = thiamine phosphate + CO2 + diphosphate [RHEA:47844]

Not placed at a step:
Member: tRNA uracil 4-sulfurtransferase (EC 2.8.1.4). Genes: thiI (CACET_c15030, A0A0D8IC77)
  [ThiI sulfur-carrier protein]-S-sulfanyl-L-cysteine + a uridine in tRNA + 2 reduced [2Fe-2S]-[ferredoxin] + ATP + H(+) = [ThiI sulfur-carrier protein]-L-cysteine + a 4-thiouridine in tRNA + 2 oxidized [2Fe-2S]-[ferredoxin] + AMP + diphosphate [RHEA:24176]
  [ThiS sulfur-carrier protein]-C-terminal Gly-Gly-AMP + S-sulfanyl-L-cysteinyl-[cysteine desulfurase] + AH2 = [ThiS sulfur-carrier protein]-C-terminal-Gly-aminoethanethioate + L-cysteinyl-[cysteine desulfurase] + A + AMP + 2 H(+) [RHEA:43340]
Member: phosphomethylpyrimidine synthase (EC 4.1.99.17). Genes: thiC3 (CACET_c37720, A0A0D8I7G8)
  5-amino-1-(5-phospho-beta-D-ribosyl)imidazole + S-adenosyl-L-methionine = 4-amino-2-methyl-5-(phosphooxymethyl)pyrimidine + CO + 5'-deoxyadenosine + formate + L-methionine + 3 H(+) [RHEA:24840]
Member: thiazole synthase (EC 2.8.1.10). Genes: thiG (CACET_c37740, A0A0D8I872)
  [ThiS sulfur-carrier protein]-C-terminal-Gly-aminoethanethioate + 2-iminoacetate + 1-deoxy-D-xylulose 5-phosphate = [ThiS sulfur-carrier protein]-C-terminal Gly-Gly + 2-[(2R,5Z)-2-carboxy-4-methylthiazol-5(2H)-ylidene]ethyl phosphate + 2 H2O + H(+) [RHEA:26297]
